Riboflavin biosynthesis in Bradyrhizobium rifense

Class: Cofactor biosynthesis. Proteins placed by automatic annotation (unreviewed entries).

Sub-pathway: 2-hydroxy-3-oxobutyl phosphate from D-ribulose 5-phosphate
Step 1 of 1: 3,4-dihydroxy-2-butanone-4-phosphate synthase (EC 4.1.99.12). Genes: ribB (FXB40_39885, A0A5D3K5S8)
  D-ribulose 5-phosphate = (2S)-2-hydroxy-3-oxobutyl phosphate + formate + H(+) [RHEA:18457]

Sub-pathway: 5-amino-6-(D-ribitylamino)uracil from GTP
Step 2 of 4: diaminohydroxyphosphoribosylaminopyrimidine deaminase (EC 3.5.4.26); 5-amino-6-(5-phosphoribosylamino)uracil reductase (EC 1.1.1.193). Genes: ribD (FXB40_19555, A0A5D3KBW9)
  2,5-diamino-6-hydroxy-4-(5-phosphoribosylamino)-pyrimidine + H2O + H(+) = 5-amino-6-(5-phospho-D-ribosylamino)uracil + NH4(+) [RHEA:21868]
  5-amino-6-(5-phospho-D-ribitylamino)uracil + NADP(+) = 5-amino-6-(5-phospho-D-ribosylamino)uracil + NADPH + H(+) [RHEA:17845]

Sub-pathway: riboflavin from 2-hydroxy-3-oxobutyl phosphate and 5-amino-6-(D-ribitylamino)uracil
Step 1 of 2: 6,7-dimethyl-8-ribityllumazine synthase (EC 2.5.1.78). Genes: ribH (FXB40_19545, A0A5D3KCL3), ribH (FXB40_39445, A0A5D3KDM3)
  (2S)-2-hydroxy-3-oxobutyl phosphate + 5-amino-6-(D-ribitylamino)uracil = 6,7-dimethyl-8-(1-D-ribityl)lumazine + phosphate + 2 H2O + H(+) [RHEA:26152]

Not placed at a step:
Other members. Genes: FXB40_45845 (A0A5D3JYQ4)
